# Thiamine metabolism - Halorubrum ruber
KEGG pathway hss00730
Organism: Halorubrum ruber (Prokaryotes > Archaea > Methanobacteriota > Halorubrum)
The steps and any description are KEGG's general ones. This genome's genes are matched to them by orthology.
Class: Metabolism > Metabolism of cofactors and vitamins

Thiamine biosynthesis, archaea, AIR (+ NAD+) => TMP/TPP (module M00896, partly present)
(1) Glycine + NAD+ => ADP-5-ethyl-4-methylthiazole-2-carboxylate. NAD+ + Glycine + Hydrogen sulfide <=> Nicotinamide + ADP-5-ethyl-4-methylthiazole-2-carboxylate + 3 H2O (R12026, EC 2.4.2.59). Catalysed by sulfide-dependent adenosine diphosphate thiazole synthase: J7656_12905.
(2) ADP-5-ethyl-4-methylthiazole-2-carboxylate => 2-(2-Carboxy-4-methylthiazol-5-yl)ethyl phosphate. Reaction R10711. No gene is listed for this step.
(3) New starting compound: Aminoimidazole ribotide => 4-Amino-2-methyl-5-(phosphooxymethyl)pyrimidine. Reaction R03472. No gene is listed for this step.
(4) 4-Amino-2-methyl-5-(phosphooxymethyl)pyrimidine => 4-Amino-5-hydroxymethyl-2-methylpyrimidine diphosphate. ATP + 4-Amino-2-methyl-5-(phosphooxymethyl)pyrimidine <=> ADP + 4-Amino-5-hydroxymethyl-2-methylpyrimidine diphosphate (R04509, EC 2.7.4.7). Catalysed by hydroxymethylpyrimidine kinase / phosphomethylpyrimidine kinase / thiamine-phosphate diphosphorylase: thiD (J7656_00820).
(5) 4-Amino-5-hydroxymethyl-2-methylpyrimidine diphosphate + 2-(2-Carboxy-4-methylthiazol-5-yl)ethyl phosphate => Thiamin monophosphate. 4-Amino-5-hydroxymethyl-2-methylpyrimidine diphosphate + 2-(2-Carboxy-4-methylthiazol-5-yl)ethyl phosphate <=> Thiamin monophosphate + Diphosphate + CO2 (R10712, EC 2.5.1.3). Catalysed by thiamine-phosphate pyrophosphorylase: thiE (J7656_06520); hydroxymethylpyrimidine kinase / phosphomethylpyrimidine kinase / thiamine-phosphate diphosphorylase: thiD.
(6) Thiamin monophosphate => Thiamin diphosphate. ATP + Thiamin monophosphate <=> ADP + Thiamin diphosphate (R00617, EC 2.7.4.16). Catalysed by thiamine-monophosphate kinase: thiL (J7656_06685).

Thiamine salvage pathway, HMP/HET => TMP (module M00899, partly present)
(1) 5-(2-Hydroxyethyl)-4-methylthiazole => 4-Methyl-5-(2-phosphooxyethyl)thiazole. Reaction R04448. No gene is listed for this step.
(2) New starting compound: 4-Amino-5-hydroxymethyl-2-methylpyrimidine => 4-Amino-2-methyl-5-(phosphooxymethyl)pyrimidine. ATP + 4-Amino-5-hydroxymethyl-2-methylpyrimidine <=> ADP + 4-Amino-2-methyl-5-(phosphooxymethyl)pyrimidine (R03471, EC 2.7.1.49). Catalysed by hydroxymethylpyrimidine kinase / phosphomethylpyrimidine kinase / thiamine-phosphate diphosphorylase: thiD.
(3) 4-Amino-2-methyl-5-(phosphooxymethyl)pyrimidine => 4-Amino-5-hydroxymethyl-2-methylpyrimidine diphosphate. Reaction R04509 (thiD), as in step 4 of module M00896.
(4) 4-Amino-5-hydroxymethyl-2-methylpyrimidine diphosphate + 4-Methyl-5-(2-phosphooxyethyl)thiazole => Thiamin monophosphate. 4-Amino-5-hydroxymethyl-2-methylpyrimidine diphosphate + 4-Methyl-5-(2-phosphooxyethyl)thiazole <=> Diphosphate + Thiamin monophosphate (R03223, EC 2.5.1.3). Catalysed by thiamine-phosphate pyrophosphorylase: thiE; hydroxymethylpyrimidine kinase / phosphomethylpyrimidine kinase / thiamine-phosphate diphosphorylase: thiD.

Further reactions
- Thiamin diphosphate => Thiamin triphosphate. Thiamin diphosphate + ADP <=> Thiamin triphosphate + AMP (R11319, EC 2.7.4.3). Catalysed by adenylate kinase: J7656_03935, J7656_07200.
